Valine, leucine and isoleucine degradation - Heliorestis convoluta
KEGG pathway hcv00280
Organism: Heliorestis convoluta (Prokaryotes > Bacteria > Clostridia > Heliorestis)
Derived from the reference map by orthology, which does not show that the pathway is active here.
Class: Metabolism > Amino acid metabolism

Reactions:
* L-Leucine <=> 4-Methyl-2-oxopentanoate. L-Leucine + 2-Oxoglutarate <=> 4-Methyl-2-oxopentanoate + L-Glutamate (R01090, EC 2.6.1.42). Catalysed by branched-chain amino acid aminotransferase: FTV88_0906, FTV88_0228.
* (R)-Methylmalonyl-CoA <=> Succinyl-CoA (R00833, EC 5.4.99.2). Catalysed by methylmalonyl-CoA mutase, N-terminal domain: FTV88_1287, FTV88_3235; methylmalonyl-CoA mutase, C-terminal domain: FTV88_1288, mceE (FTV88_3236).
* Acetyl-CoA <=> Acetoacetyl-CoA. 2 Acetyl-CoA <=> CoA + Acetoacetyl-CoA (R00238, EC 2.3.1.9). Catalysed by acetyl-CoA C-acetyltransferase: FTV88_1292, FTV88_0567.
* Acetoacetate => Acetoacetyl-CoA. ATP + Acetoacetate + CoA <=> AMP + Diphosphate + Acetoacetyl-CoA (R01357, EC 6.2.1.16). Catalysed by acetoacetyl-CoA synthetase: FTV88_1286.
* L-Valine <=> 3-Methyl-2-oxobutanoic acid. L-Valine + 2-Oxoglutarate <=> 3-Methyl-2-oxobutanoic acid + L-Glutamate (R01214, EC 2.6.1.42). Catalysed by branched-chain amino acid aminotransferase: FTV88_0906, FTV88_0228.
* L-Isoleucine <=> (S)-3-Methyl-2-oxopentanoic acid. L-Isoleucine + 2-Oxoglutarate <=> (S)-3-Methyl-2-oxopentanoic acid + L-Glutamate (R02199, EC 2.6.1.42). Catalysed by branched-chain amino acid aminotransferase: FTV88_0906, FTV88_0228.
